Sulfur relay system - Streptomyces galilaeus
KEGG pathway sgal04122
Organism: Streptomyces galilaeus (Prokaryotes > Bacteria > Actinomycetota > Streptomyces)
Derived from the reference map by orthology, which does not show that the pathway is active here.
Class: Genetic Information Processing > Folding, sorting and degradation

[Interactions and regulation (reference wiring, genes placed by orthology)]
- CP966_09625 [iscS]/CP966_25560 [iscS] activates CP966_16895 [TST]/CP966_27400 [TST].
- CP966_16395 [moaD]/CP966_16910 [moaD]/CP966_13860 [moaD] binds moeZ.
- CP966_16395 [moaD]/CP966_16910 [moaD]/CP966_13860 [moaD] activates CP966_24165 [MOCS2B].
- CP966_09625 [iscS]/CP966_25560 [iscS] activates moeZ.

[Genes]
- CP966_09625: aminotransferase class V-fold PLP-dependent enzyme [K04487; EC 2.8.1.7]
- CP966_25560: cysteine desulfurase [K04487; EC 2.8.1.7]
- CP966_16895: sulfurtransferase [K01011; EC 2.8.1.1, 2.8.1.2]
- CP966_27400: sulfurtransferase [K01011; EC 2.8.1.1, 2.8.1.2]
- mnmA (CP966_25570): tRNA 2-thiouridine(34) synthase MnmA [K00566; EC 2.8.1.13]
- CP966_24165: molybdenum cofactor biosynthesis protein MoaE [K03635; EC 2.8.1.12]
- moaA (CP966_07720): GTP 3',8-cyclase MoaA [K03639; EC 4.1.99.22]
- moaA (CP966_00495): GTP 3',8-cyclase MoaA [K03639; EC 4.1.99.22]
- CP966_16395: MoaD/ThiS family protein [K03636]
- CP966_16910: MoaD/ThiS family protein [K03636]
- CP966_13860: MoaD/ThiS family protein [K03636]
- moeZ (CP966_24050): adenylyltransferase/sulfurtransferase MoeZ [K21147; EC 2.7.7.80, 2.7.7.-, 2.8.1.11, 2.8.1.-]
- moaC (CP966_15350): cyclic pyranopterin monophosphate synthase MoaC [K03637; EC 4.6.1.17]
- thiS (CP966_09390): sulfur carrier protein ThiS [K03154]
- CP966_13855: cysteine synthase [K21148; EC 2.5.1.113]
- CP966_13875: M67 family peptidase [K21140; EC 3.13.1.6]
